One subsystem of EMBL GEMs Aureimonas phyllosphaerae L9 753 KACC 16231 DSM 25026, a genome-scale metabolic model of Aureimonas phyllosphaerae L9 753 KACC 16231 DSM 25026: 3 reactions and 5 genes.
The model file names no subsystems; reactions are grouped by the subsystem or pathway that their identifiers have in BiGG, VMH, KEGG or MetaCyc, so a group may be only a fragment of its pathway.

1. Glycolate oxidase, EC 1.1.3.15
   Glycolate + O2 -> Glyoxylate + Hydrogen peroxide  (cytosol)
   Genes: WP_090962446.1 and WP_090962447.1 and WP_090962450.1

2. Glyoxylate dehydrogenase, EC 1.2.3.5
   Glyoxylate + H2O + O2 -> H+ + Hydrogen peroxide + Oxalate  (cytosol)
   Genes: WP_090962599.1

3. Glycine oxidase, EC 1.4.3.19, 1.4.3.3
   Glycine + H2O + O2 -> Glyoxylate + Hydrogen peroxide + Ammonium  (cytosol)
   Genes: WP_090965733.1

Subsystem: Glyoxylate and dicarboxylate metabolism